Carbohydrate metabolism > nucleotide sugar biosynthesis > UDP-N-acetylglucosamine biosynthesis > de novo biosynthesis > UDP-N-acetylglucosamine pyrophosphorylase
Zea mays, MapMan bin assignment (PLAZA 5.0)

Identifier: 3.13.9.1.4
Parent bin: Carbohydrate metabolism > nucleotide sugar biosynthesis > UDP-N-acetylglucosamine biosynthesis > de novo biosynthesis

Genes assigned to this bin (6):
- Zm00001eb188860
- LOC100279878 (UDP-N-acetylglucosamine diphosphorylase 2)
- LOC100282551 (UDP-N-acetylglucosamine diphosphorylase)
- Zm00001eb085490
- LOC103633441 (UDP-N-acetylglucosamine diphosphorylase 1-like)
- LOC100383496 (uncharacterized LOC100383496)
